Tyrosine metabolism - Mycolicibacterium duvalii
KEGG pathway mdu00350
Organism: Mycolicibacterium duvalii (Prokaryotes > Bacteria > Actinomycetota > Mycolicibacterium)
Projected from a reference pathway through KEGG orthologs, so not all of it need apply to this organism.
Only part of this genome's gene assignments is listed here.
Class: Metabolism > Amino acid metabolism

## Reactions
* L-Tyrosine <=> 3-(4-Hydroxyphenyl)pyruvate. L-Tyrosine + 2-Oxoglutarate <=> 3-(4-Hydroxyphenyl)pyruvate + L-Glutamate (R00734, EC 2.6.1.9). Catalysed by histidinol-phosphate aminotransferase: hisC (MDUV_15440), pat (MDUV_46140).
* Homogentisate => 4-Maleylacetoacetate. Homogentisate + Oxygen <=> 4-Maleylacetoacetate (R02519, EC 1.13.11.5). Catalysed by homogentisate 1,2-dioxygenase: hmgA (MDUV_26190).
* Tyramine => 4-Hydroxyphenylacetaldehyde. Tyramine + H2O + Oxygen <=> 4-Hydroxyphenylacetaldehyde + Ammonia + Hydrogen peroxide (R02382, EC 1.4.3.4). Catalysed by monoamine oxidase: MDUV_26490.
* Succinate semialdehyde => Succinate. Succinate semialdehyde + NAD+ + H2O <=> Succinate + NADH + H+ (R00713, EC 1.2.1.16). Catalysed by succinate-semialdehyde dehydrogenase / glutarate-semialdehyde dehydrogenase: MDUV_02720.
* Succinate semialdehyde => Succinate. Succinate semialdehyde + NADP+ + H2O <=> Succinate + NADPH + H+ (R00714, EC 1.2.1.16, 1.2.1.79). Catalysed by succinate-semialdehyde dehydrogenase / glutarate-semialdehyde dehydrogenase: MDUV_02720.
* Dopamine => 3,4-Dihydroxyphenylacetaldehyde. Dopamine + H2O + Oxygen <=> 3,4-Dihydroxyphenylacetaldehyde + Ammonia + Hydrogen peroxide (R04300, EC 1.4.3.4). Catalysed by monoamine oxidase: MDUV_26490.
* 3-Methoxytyramine => 3-Methoxy-4-hydroxyphenylacetaldehyde. 3-Methoxytyramine + H2O + Oxygen <=> 3-Methoxy-4-hydroxyphenylacetaldehyde + Hydrogen peroxide + Ammonia (R04890, EC 1.4.3.4). Catalysed by monoamine oxidase: MDUV_26490.
* L-Noradrenaline => 3,4-Dihydroxymandelaldehyde. L-Noradrenaline + H2O + Oxygen <=> 3,4-Dihydroxymandelaldehyde + Ammonia + Hydrogen peroxide (R02532, EC 1.4.3.4). Catalysed by monoamine oxidase: MDUV_26490.
* L-Normetanephrine => 3-Methoxy-4-hydroxyphenylglycolaldehyde. L-Normetanephrine + H2O + Oxygen <=> 3-Methoxy-4-hydroxyphenylglycolaldehyde + Ammonia + Hydrogen peroxide (R04893, EC 1.4.3.4). Catalysed by monoamine oxidase: MDUV_26490.
* L-Adrenaline => 3,4-Dihydroxymandelaldehyde. L-Adrenaline + H2O + Oxygen <=> 3,4-Dihydroxymandelaldehyde + Methylamine + Hydrogen peroxide (R02919, EC 1.4.3.4). Catalysed by monoamine oxidase: MDUV_26490.
* L-Metanephrine => 3-Methoxy-4-hydroxyphenylglycolaldehyde. L-Metanephrine + H2O + Oxygen <=> 3-Methoxy-4-hydroxyphenylglycolaldehyde + Hydrogen peroxide + Methylamine (R04894, EC 1.4.3.4). Catalysed by monoamine oxidase: MDUV_26490.
